Organism: Linum usitatissimum
Source: PlantRegMap (part 5 of 5)
Method: promoter scan with the factor's binding motif, no further support

Genes with the motif in their promoter, continued:
Lus10035346.g, Lus10035348.g, Lus10035353.g, Lus10035361.g, Lus10035365.g, Lus10035373.g, Lus10035374.g, Lus10035377.g, Lus10035383.g, Lus10035386.g, Lus10035387.g, Lus10035392.g, Lus10035394.g, Lus10035403.g, Lus10035407.g, Lus10035410.g, Lus10035413.g, Lus10035417.g, Lus10035436.g, Lus10035440.g, Lus10035441.g, Lus10035446.g, Lus10035447.g, Lus10035453.g, Lus10035478.g,
Lus10035482.g, Lus10035483.g, Lus10035484.g, Lus10035494.g, Lus10035497.g, Lus10035498.g, Lus10035499.g, Lus10035514.g, Lus10035518.g, Lus10035519.g, Lus10035520.g, Lus10035526.g, Lus10035527.g, Lus10035532.g, Lus10035539.g, Lus10035540.g, Lus10035546.g, Lus10035557.g, Lus10035570.g, Lus10035571.g, Lus10035573.g, Lus10035579.g, Lus10035580.g, Lus10035581.g, Lus10035582.g,
Lus10035588.g, Lus10035589.g, Lus10035590.g, Lus10035592.g, Lus10035595.g, Lus10035596.g, Lus10035597.g, Lus10035600.g, Lus10035607.g, Lus10035608.g, Lus10035611.g, Lus10035612.g, Lus10035614.g, Lus10035616.g, Lus10035633.g, Lus10035634.g, Lus10035635.g, Lus10035640.g, Lus10035645.g, Lus10035646.g, Lus10035650.g, Lus10035653.g, Lus10035656.g, Lus10035657.g, Lus10035659.g,
Lus10035662.g, Lus10035671.g, Lus10035678.g, Lus10035679.g, Lus10035681.g, Lus10035685.g, Lus10035687.g, Lus10035688.g, Lus10035690.g, Lus10035692.g, Lus10035713.g, Lus10035717.g, Lus10035733.g, Lus10035734.g, Lus10035736.g, Lus10035737.g, Lus10035749.g, Lus10035750.g, Lus10035751.g, Lus10035756.g, Lus10035758.g, Lus10035760.g, Lus10035764.g, Lus10035766.g, Lus10035768.g,
Lus10035769.g, Lus10035772.g, Lus10035775.g, Lus10035778.g, Lus10035784.g, Lus10035787.g, Lus10035790.g, Lus10035803.g, Lus10035805.g, Lus10035819.g, Lus10035821.g, Lus10035822.g, Lus10035824.g, Lus10035826.g, Lus10035827.g, Lus10035829.g, Lus10035834.g, Lus10035836.g, Lus10035838.g, Lus10035839.g, Lus10035842.g, Lus10035845.g, Lus10035848.g, Lus10035853.g, Lus10035856.g,
Lus10035860.g, Lus10035862.g, Lus10035866.g, Lus10035870.g, Lus10035872.g, Lus10035875.g, Lus10035877.g, Lus10035879.g, Lus10035880.g, Lus10035884.g, Lus10035889.g, Lus10035890.g, Lus10035896.g, Lus10035897.g, Lus10035898.g, Lus10035901.g, Lus10035908.g, Lus10035909.g, Lus10035910.g, Lus10035915.g, Lus10035916.g, Lus10035919.g, Lus10035922.g, Lus10035924.g, Lus10035925.g,
Lus10035927.g, Lus10035929.g, Lus10035937.g, Lus10035942.g, Lus10035949.g, Lus10035953.g, Lus10035954.g, Lus10035955.g, Lus10035956.g, Lus10035959.g, Lus10035962.g, Lus10035963.g, Lus10035964.g, Lus10035966.g, Lus10035968.g, Lus10035971.g, Lus10035980.g, Lus10035984.g, Lus10035985.g, Lus10035987.g, Lus10035988.g, Lus10035990.g, Lus10035992.g, Lus10036012.g, Lus10036018.g,
Lus10036019.g, Lus10036025.g, Lus10036032.g, Lus10036040.g, Lus10036044.g, Lus10036050.g, Lus10036057.g, Lus10036067.g, Lus10036068.g, Lus10036072.g, Lus10036073.g, Lus10036080.g, Lus10036085.g, Lus10036086.g, Lus10036089.g, Lus10036092.g, Lus10036097.g, Lus10036103.g, Lus10036109.g, Lus10036114.g, Lus10036115.g, Lus10036118.g, Lus10036119.g, Lus10036123.g, Lus10036126.g,
Lus10036127.g, Lus10036133.g, Lus10036135.g, Lus10036137.g, Lus10036141.g, Lus10036145.g, Lus10036154.g, Lus10036155.g, Lus10036156.g, Lus10036176.g, Lus10036187.g, Lus10036189.g, Lus10036196.g, Lus10036198.g, Lus10036200.g, Lus10036203.g, Lus10036207.g, Lus10036219.g, Lus10036221.g, Lus10036226.g, Lus10036228.g, Lus10036229.g, Lus10036234.g, Lus10036235.g, Lus10036236.g,
Lus10036240.g, Lus10036242.g, Lus10036247.g, Lus10036251.g, Lus10036257.g, Lus10036263.g, Lus10036266.g, Lus10036268.g, Lus10036271.g, Lus10036277.g, Lus10036278.g, Lus10036280.g, Lus10036283.g, Lus10036286.g, Lus10036288.g, Lus10036289.g, Lus10036291.g, Lus10036297.g, Lus10036299.g, Lus10036303.g, Lus10036306.g, Lus10036308.g, Lus10036311.g, Lus10036321.g, Lus10036325.g,
Lus10036327.g, Lus10036328.g, Lus10036330.g, Lus10036331.g, Lus10036333.g, Lus10036335.g, Lus10036338.g, Lus10036339.g, Lus10036340.g, Lus10036343.g, Lus10036344.g, Lus10036347.g, Lus10036351.g, Lus10036352.g, Lus10036362.g, Lus10036372.g, Lus10036374.g, Lus10036384.g, Lus10036385.g, Lus10036388.g, Lus10036399.g, Lus10036404.g, Lus10036409.g, Lus10036411.g, Lus10036414.g,
Lus10036415.g, Lus10036416.g, Lus10036423.g, Lus10036424.g, Lus10036426.g, Lus10036429.g, Lus10036444.g, Lus10036456.g, Lus10036467.g, Lus10036468.g, Lus10036470.g, Lus10036479.g, Lus10036484.g, Lus10036485.g, Lus10036496.g, Lus10036499.g, Lus10036501.g, Lus10036503.g, Lus10036513.g, Lus10036515.g, Lus10036519.g, Lus10036520.g, Lus10036522.g, Lus10036526.g, Lus10036528.g,
Lus10036533.g, Lus10036534.g, Lus10036539.g, Lus10036544.g, Lus10036559.g, Lus10036560.g, Lus10036562.g, Lus10036564.g, Lus10036567.g, Lus10036568.g, Lus10036575.g, Lus10036579.g, Lus10036583.g, Lus10036584.g, Lus10036589.g, Lus10036590.g, Lus10036591.g, Lus10036593.g, Lus10036594.g, Lus10036602.g, Lus10036604.g, Lus10036605.g, Lus10036606.g, Lus10036609.g, Lus10036612.g,
Lus10036617.g, Lus10036618.g, Lus10036621.g, Lus10036622.g, Lus10036625.g, Lus10036628.g, Lus10036632.g, Lus10036636.g, Lus10036639.g, Lus10036646.g, Lus10036647.g, Lus10036650.g, Lus10036651.g, Lus10036660.g, Lus10036667.g, Lus10036672.g, Lus10036673.g, Lus10036676.g, Lus10036693.g, Lus10036694.g, Lus10036699.g, Lus10036703.g, Lus10036716.g, Lus10036717.g, Lus10036725.g,
Lus10036726.g, Lus10036727.g, Lus10036728.g, Lus10036730.g, Lus10036732.g, Lus10036739.g, Lus10036741.g, Lus10036746.g, Lus10036749.g, Lus10036754.g, Lus10036758.g, Lus10036761.g, Lus10036763.g, Lus10036764.g, Lus10036766.g, Lus10036767.g, Lus10036768.g, Lus10036772.g, Lus10036779.g, Lus10036785.g, Lus10036794.g, Lus10036798.g, Lus10036810.g, Lus10036827.g, Lus10036831.g,
Lus10036843.g, Lus10036851.g, Lus10036852.g, Lus10036854.g, Lus10036857.g, Lus10036863.g, Lus10036874.g, Lus10036877.g, Lus10036879.g, Lus10036885.g, Lus10036889.g, Lus10036891.g, Lus10036896.g, Lus10036898.g, Lus10036899.g, Lus10036914.g, Lus10036919.g, Lus10036921.g, Lus10036926.g, Lus10036937.g, Lus10036940.g, Lus10036941.g, Lus10036945.g, Lus10036946.g, Lus10036953.g,
Lus10036960.g, Lus10036965.g, Lus10036973.g, Lus10036977.g, Lus10036978.g, Lus10036987.g, Lus10036997.g, Lus10036998.g, Lus10037021.g, Lus10037040.g, Lus10037045.g, Lus10037046.g, Lus10037048.g, Lus10037049.g, Lus10037056.g, Lus10037057.g, Lus10037060.g, Lus10037065.g, Lus10037074.g, Lus10037084.g, Lus10037086.g, Lus10037094.g, Lus10037095.g, Lus10037098.g, Lus10037118.g,
Lus10037133.g, Lus10037134.g, Lus10037136.g, Lus10037144.g, Lus10037145.g, Lus10037147.g, Lus10037157.g, Lus10037164.g, Lus10037167.g, Lus10037169.g, Lus10037172.g, Lus10037176.g, Lus10037177.g, Lus10037178.g, Lus10037183.g, Lus10037195.g, Lus10037198.g, Lus10037201.g, Lus10037205.g, Lus10037206.g, Lus10037211.g, Lus10037212.g, Lus10037215.g, Lus10037217.g, Lus10037218.g,
Lus10037223.g, Lus10037224.g, Lus10037230.g, Lus10037235.g, Lus10037239.g, Lus10037242.g, Lus10037247.g, Lus10037260.g, Lus10037267.g, Lus10037268.g, Lus10037271.g, Lus10037276.g, Lus10037279.g, Lus10037283.g, Lus10037290.g, Lus10037295.g, Lus10037299.g, Lus10037304.g, Lus10037309.g, Lus10037315.g, Lus10037318.g, Lus10037321.g, Lus10037328.g, Lus10037330.g, Lus10037331.g,
Lus10037332.g, Lus10037336.g, Lus10037338.g, Lus10037339.g, Lus10037344.g, Lus10037345.g, Lus10037350.g, Lus10037354.g, Lus10037358.g, Lus10037361.g, Lus10037368.g, Lus10037375.g, Lus10037378.g, Lus10037380.g, Lus10037381.g, Lus10037388.g, Lus10037398.g, Lus10037404.g, Lus10037412.g, Lus10037413.g, Lus10037420.g, Lus10037423.g, Lus10037424.g, Lus10037426.g, Lus10037434.g,
Lus10037438.g, Lus10037448.g, Lus10037450.g, Lus10037454.g, Lus10037455.g, Lus10037466.g, Lus10037475.g, Lus10037478.g, Lus10037480.g, Lus10037481.g, Lus10037487.g, Lus10037493.g, Lus10037496.g, Lus10037501.g, Lus10037511.g, Lus10037512.g, Lus10037522.g, Lus10037523.g, Lus10037524.g, Lus10037525.g, Lus10037526.g, Lus10037533.g, Lus10037534.g, Lus10037535.g, Lus10037537.g,
Lus10037544.g, Lus10037546.g, Lus10037551.g, Lus10037553.g, Lus10037558.g, Lus10037561.g, Lus10037562.g, Lus10037563.g, Lus10037572.g, Lus10037574.g, Lus10037583.g, Lus10037586.g, Lus10037587.g, Lus10037589.g, Lus10037594.g, Lus10037596.g, Lus10037599.g, Lus10037604.g, Lus10037605.g, Lus10037614.g, Lus10037621.g, Lus10037645.g, Lus10037649.g, Lus10037653.g, Lus10037658.g,
Lus10037663.g, Lus10037670.g, Lus10037672.g, Lus10037673.g, Lus10037674.g, Lus10037683.g, Lus10037687.g, Lus10037690.g, Lus10037694.g, Lus10037702.g, Lus10037705.g, Lus10037710.g, Lus10037713.g, Lus10037714.g, Lus10037716.g, Lus10037717.g, Lus10037719.g, Lus10037722.g, Lus10037728.g, Lus10037736.g, Lus10037741.g, Lus10037747.g, Lus10037750.g, Lus10037759.g, Lus10037760.g,
Lus10037763.g, Lus10037768.g, Lus10037771.g, Lus10037772.g, Lus10037778.g, Lus10037779.g, Lus10037783.g, Lus10037785.g, Lus10037787.g, Lus10037788.g, Lus10037790.g, Lus10037792.g, Lus10037793.g, Lus10037804.g, Lus10037805.g, Lus10037816.g, Lus10037818.g, Lus10037819.g, Lus10037820.g, Lus10037829.g, Lus10037831.g, Lus10037833.g, Lus10037838.g, Lus10037840.g, Lus10037845.g,
Lus10037849.g, Lus10037850.g, Lus10037851.g, Lus10037853.g, Lus10037858.g, Lus10037863.g, Lus10037869.g, Lus10037871.g, Lus10037891.g, Lus10037892.g, Lus10037895.g, Lus10037896.g, Lus10037901.g, Lus10037902.g, Lus10037907.g, Lus10037910.g, Lus10037913.g, Lus10037920.g, Lus10037921.g, Lus10037924.g, Lus10037927.g, Lus10037938.g, Lus10037939.g, Lus10037943.g, Lus10037944.g,
Lus10037945.g, Lus10037946.g, Lus10037959.g, Lus10037965.g, Lus10037970.g, Lus10037978.g, Lus10037989.g, Lus10037993.g, Lus10037994.g, Lus10038004.g, Lus10038007.g, Lus10038011.g, Lus10038015.g, Lus10038023.g, Lus10038025.g, Lus10038027.g, Lus10038028.g, Lus10038029.g, Lus10038030.g, Lus10038033.g, Lus10038034.g, Lus10038038.g, Lus10038040.g, Lus10038048.g, Lus10038049.g,
Lus10038066.g, Lus10038071.g, Lus10038072.g, Lus10038075.g, Lus10038076.g, Lus10038082.g, Lus10038084.g, Lus10038087.g, Lus10038088.g, Lus10038091.g, Lus10038092.g, Lus10038093.g, Lus10038094.g, Lus10038100.g, Lus10038101.g, Lus10038110.g, Lus10038117.g, Lus10038119.g, Lus10038135.g, Lus10038136.g, Lus10038137.g, Lus10038138.g, Lus10038142.g, Lus10038147.g, Lus10038148.g,
Lus10038149.g, Lus10038157.g, Lus10038162.g, Lus10038168.g, Lus10038183.g, Lus10038185.g, Lus10038188.g, Lus10038189.g, Lus10038194.g, Lus10038208.g, Lus10038211.g, Lus10038214.g, Lus10038215.g, Lus10038217.g, Lus10038220.g, Lus10038221.g, Lus10038223.g, Lus10038224.g, Lus10038228.g, Lus10038235.g, Lus10038237.g, Lus10038244.g, Lus10038249.g, Lus10038254.g, Lus10038260.g,
Lus10038268.g, Lus10038270.g, Lus10038271.g, Lus10038278.g, Lus10038279.g, Lus10038280.g, Lus10038285.g, Lus10038290.g, Lus10038291.g, Lus10038292.g, Lus10038294.g, Lus10038302.g, Lus10038303.g, Lus10038305.g, Lus10038307.g, Lus10038308.g, Lus10038319.g, Lus10038324.g, Lus10038327.g, Lus10038328.g, Lus10038334.g, Lus10038337.g, Lus10038342.g, Lus10038345.g, Lus10038346.g,
Lus10038361.g, Lus10038362.g, Lus10038364.g, Lus10038365.g, Lus10038367.g, Lus10038373.g, Lus10038375.g, Lus10038377.g, Lus10038381.g, Lus10038387.g, Lus10038392.g, Lus10038398.g, Lus10038403.g, Lus10038405.g, Lus10038408.g, Lus10038409.g, Lus10038414.g, Lus10038416.g, Lus10038418.g, Lus10038424.g, Lus10038425.g, Lus10038435.g, Lus10038437.g, Lus10038444.g, Lus10038449.g,
Lus10038455.g, Lus10038458.g, Lus10038464.g, Lus10038476.g, Lus10038483.g, Lus10038495.g, Lus10038499.g, Lus10038501.g, Lus10038509.g, Lus10038510.g, Lus10038512.g, Lus10038519.g, Lus10038528.g, Lus10038531.g, Lus10038546.g, Lus10038550.g, Lus10038557.g, Lus10038561.g, Lus10038575.g, Lus10038601.g, Lus10038606.g, Lus10038624.g, Lus10038627.g, Lus10038633.g, Lus10038634.g,
Lus10038635.g, Lus10038636.g, Lus10038647.g, Lus10038649.g, Lus10038652.g, Lus10038653.g, Lus10038659.g, Lus10038673.g, Lus10038674.g, Lus10038676.g, Lus10038677.g, Lus10038678.g, Lus10038680.g, Lus10038686.g, Lus10038691.g, Lus10038696.g, Lus10038709.g, Lus10038716.g, Lus10038721.g, Lus10038739.g, Lus10038742.g, Lus10038744.g, Lus10038749.g, Lus10038752.g, Lus10038759.g,
Lus10038764.g, Lus10038771.g, Lus10038776.g, Lus10038780.g, Lus10038783.g, Lus10038784.g, Lus10038786.g, Lus10038790.g, Lus10038800.g, Lus10038806.g, Lus10038808.g, Lus10038812.g, Lus10038814.g, Lus10038818.g, Lus10038819.g, Lus10038820.g, Lus10038823.g, Lus10038827.g, Lus10038832.g, Lus10038837.g, Lus10038840.g, Lus10038847.g, Lus10038850.g, Lus10038857.g, Lus10038861.g,
Lus10038863.g, Lus10038866.g, Lus10038869.g, Lus10038875.g, Lus10038885.g, Lus10038890.g, Lus10038894.g, Lus10038895.g, Lus10038903.g, Lus10038911.g, Lus10038917.g, Lus10038920.g, Lus10038930.g, Lus10038934.g, Lus10038935.g, Lus10038936.g, Lus10038948.g, Lus10038951.g, Lus10038952.g, Lus10038955.g, Lus10038958.g, Lus10038975.g, Lus10038981.g, Lus10038982.g, Lus10038983.g,
Lus10038987.g, Lus10038989.g, Lus10038996.g, Lus10039000.g, Lus10039002.g, Lus10039007.g, Lus10039010.g, Lus10039013.g, Lus10039016.g, Lus10039019.g, Lus10039025.g, Lus10039028.g, Lus10039029.g, Lus10039032.g, Lus10039033.g, Lus10039043.g, Lus10039046.g, Lus10039053.g, Lus10039054.g, Lus10039069.g, Lus10039073.g, Lus10039074.g, Lus10039075.g, Lus10039076.g, Lus10039079.g,
Lus10039082.g, Lus10039086.g, Lus10039091.g, Lus10039098.g, Lus10039106.g, Lus10039109.g, Lus10039119.g, Lus10039129.g, Lus10039132.g, Lus10039135.g, Lus10039141.g, Lus10039142.g, Lus10039143.g, Lus10039158.g, Lus10039159.g, Lus10039169.g, Lus10039170.g, Lus10039171.g, Lus10039172.g, Lus10039178.g, Lus10039181.g, Lus10039182.g, Lus10039183.g, Lus10039185.g, Lus10039219.g,
Lus10039222.g, Lus10039223.g, Lus10039225.g, Lus10039226.g, Lus10039234.g, Lus10039235.g, Lus10039240.g, Lus10039244.g, Lus10039245.g, Lus10039267.g, Lus10039270.g, Lus10039274.g, Lus10039283.g, Lus10039287.g, Lus10039292.g, Lus10039296.g, Lus10039297.g, Lus10039312.g, Lus10039316.g, Lus10039323.g, Lus10039324.g, Lus10039326.g, Lus10039331.g, Lus10039334.g, Lus10039335.g,
Lus10039352.g, Lus10039354.g, Lus10039355.g, Lus10039357.g, Lus10039358.g, Lus10039362.g, Lus10039366.g, Lus10039367.g, Lus10039370.g, Lus10039383.g, Lus10039386.g, Lus10039389.g, Lus10039390.g, Lus10039392.g, Lus10039405.g, Lus10039409.g, Lus10039410.g, Lus10039413.g, Lus10039415.g, Lus10039421.g, Lus10039422.g, Lus10039425.g, Lus10039428.g, Lus10039429.g, Lus10039437.g,
Lus10039438.g, Lus10039440.g, Lus10039443.g, Lus10039444.g, Lus10039445.g, Lus10039449.g, Lus10039455.g, Lus10039459.g, Lus10039460.g, Lus10039462.g, Lus10039463.g, Lus10039464.g, Lus10039465.g, Lus10039471.g, Lus10039473.g, Lus10039476.g, Lus10039477.g, Lus10039484.g, Lus10039487.g, Lus10039491.g, Lus10039499.g, Lus10039500.g, Lus10039501.g, Lus10039502.g, Lus10039507.g,
Lus10039517.g, Lus10039518.g, Lus10039519.g, Lus10039521.g, Lus10039524.g, Lus10039525.g, Lus10039529.g, Lus10039532.g, Lus10039537.g, Lus10039545.g, Lus10039553.g, Lus10039564.g, Lus10039573.g, Lus10039578.g, Lus10039580.g, Lus10039586.g, Lus10039587.g, Lus10039590.g, Lus10039600.g, Lus10039601.g, Lus10039611.g, Lus10039612.g, Lus10039613.g, Lus10039620.g, Lus10039622.g,
Lus10039623.g, Lus10039629.g, Lus10039633.g, Lus10039641.g, Lus10039644.g, Lus10039647.g, Lus10039648.g, Lus10039650.g, Lus10039651.g, Lus10039652.g, Lus10039655.g, Lus10039656.g, Lus10039657.g, Lus10039663.g, Lus10039672.g, Lus10039673.g, Lus10039675.g, Lus10039677.g, Lus10039684.g, Lus10039685.g, Lus10039690.g, Lus10039708.g, Lus10039709.g, Lus10039711.g, Lus10039712.g,
Lus10039717.g, Lus10039727.g, Lus10039731.g, Lus10039732.g, Lus10039738.g, Lus10039751.g, Lus10039766.g, Lus10039787.g, Lus10039795.g, Lus10039803.g, Lus10039812.g, Lus10039821.g, Lus10039830.g, Lus10039833.g, Lus10039834.g, Lus10039838.g, Lus10039846.g, Lus10039848.g, Lus10039853.g, Lus10039854.g, Lus10039859.g, Lus10039868.g, Lus10039869.g, Lus10039870.g, Lus10039882.g,
Lus10039886.g, Lus10039893.g, Lus10039899.g, Lus10039907.g, Lus10039919.g, Lus10039924.g, Lus10039926.g, Lus10039927.g, Lus10039928.g, Lus10039929.g, Lus10039934.g, Lus10039936.g, Lus10039944.g, Lus10039948.g, Lus10039949.g, Lus10039957.g, Lus10039963.g, Lus10039969.g, Lus10039972.g, Lus10039973.g, Lus10039976.g, Lus10039979.g, Lus10039986.g, Lus10039988.g, Lus10039989.g,
Lus10039998.g, Lus10040002.g, Lus10040006.g, Lus10040007.g, Lus10040008.g, Lus10040011.g, Lus10040012.g, Lus10040015.g, Lus10040019.g, Lus10040030.g, Lus10040038.g, Lus10040044.g, Lus10040047.g, Lus10040061.g, Lus10040067.g, Lus10040071.g, Lus10040072.g, Lus10040073.g, Lus10040075.g, Lus10040076.g, Lus10040081.g, Lus10040095.g, Lus10040096.g, Lus10040097.g, Lus10040102.g,
Lus10040103.g, Lus10040107.g, Lus10040113.g, Lus10040114.g, Lus10040121.g, Lus10040124.g, Lus10040136.g, Lus10040140.g, Lus10040143.g, Lus10040150.g, Lus10040154.g, Lus10040157.g, Lus10040169.g, Lus10040170.g, Lus10040175.g, Lus10040176.g, Lus10040181.g, Lus10040183.g, Lus10040188.g, Lus10040193.g, Lus10040196.g, Lus10040198.g, Lus10040199.g, Lus10040201.g, Lus10040203.g,
Lus10040206.g, Lus10040207.g, Lus10040212.g, Lus10040217.g, Lus10040229.g, Lus10040230.g, Lus10040234.g, Lus10040236.g, Lus10040237.g, Lus10040238.g, Lus10040239.g, Lus10040254.g, Lus10040255.g, Lus10040256.g, Lus10040257.g, Lus10040258.g, Lus10040259.g, Lus10040262.g, Lus10040272.g, Lus10040276.g, Lus10040290.g, Lus10040292.g, Lus10040299.g, Lus10040301.g, Lus10040315.g,
Lus10040333.g, Lus10040335.g, Lus10040336.g, Lus10040339.g, Lus10040343.g, Lus10040344.g, Lus10040347.g, Lus10040348.g, Lus10040351.g, Lus10040355.g, Lus10040361.g, Lus10040363.g, Lus10040365.g, Lus10040367.g, Lus10040375.g, Lus10040381.g, Lus10040384.g, Lus10040385.g, Lus10040387.g, Lus10040388.g, Lus10040389.g, Lus10040391.g, Lus10040394.g, Lus10040399.g, Lus10040401.g,
Lus10040403.g, Lus10040410.g, Lus10040413.g, Lus10040422.g, Lus10040426.g, Lus10040444.g, Lus10040453.g, Lus10040465.g, Lus10040466.g, Lus10040467.g, Lus10040468.g, Lus10040475.g, Lus10040477.g, Lus10040479.g, Lus10040480.g, Lus10040481.g, Lus10040488.g, Lus10040489.g, Lus10040492.g, Lus10040493.g, Lus10040494.g, Lus10040498.g, Lus10040499.g, Lus10040500.g, Lus10040504.g,
Lus10040505.g, Lus10040509.g, Lus10040514.g, Lus10040516.g, Lus10040522.g, Lus10040524.g, Lus10040529.g, Lus10040534.g, Lus10040539.g, Lus10040546.g, Lus10040548.g, Lus10040549.g, Lus10040554.g, Lus10040555.g, Lus10040556.g, Lus10040560.g, Lus10040561.g, Lus10040566.g, Lus10040567.g, Lus10040568.g, Lus10040574.g, Lus10040576.g, Lus10040579.g, Lus10040582.g, Lus10040584.g,
Lus10040585.g, Lus10040588.g, Lus10040593.g, Lus10040604.g, Lus10040605.g, Lus10040611.g, Lus10040613.g, Lus10040624.g, Lus10040628.g, Lus10040630.g, Lus10040634.g, Lus10040635.g, Lus10040638.g, Lus10040644.g, Lus10040645.g, Lus10040664.g, Lus10040667.g, Lus10040668.g, Lus10040672.g, Lus10040681.g, Lus10040684.g, Lus10040685.g, Lus10040687.g, Lus10040689.g, Lus10040695.g,
Lus10040696.g, Lus10040700.g, Lus10040703.g, Lus10040704.g, Lus10040712.g, Lus10040717.g, Lus10040718.g, Lus10040719.g, Lus10040726.g, Lus10040731.g, Lus10040738.g, Lus10040739.g, Lus10040742.g, Lus10040745.g, Lus10040748.g, Lus10040749.g, Lus10040752.g, Lus10040763.g, Lus10040773.g, Lus10040780.g, Lus10040782.g, Lus10040786.g, Lus10040787.g, Lus10040790.g, Lus10040801.g,
Lus10040804.g, Lus10040806.g, Lus10040807.g, Lus10040814.g, Lus10040821.g, Lus10040823.g, Lus10040834.g, Lus10040844.g, Lus10040864.g, Lus10040866.g, Lus10040870.g, Lus10040871.g, Lus10040880.g, Lus10040881.g, Lus10040887.g, Lus10040892.g, Lus10040894.g, Lus10040897.g, Lus10040899.g, Lus10040904.g, Lus10040906.g, Lus10040908.g, Lus10040910.g, Lus10040912.g, Lus10040913.g,
Lus10040918.g, Lus10040922.g, Lus10040924.g, Lus10040930.g, Lus10040942.g, Lus10040944.g, Lus10040948.g, Lus10040950.g, Lus10040965.g, Lus10040966.g, Lus10040968.g, Lus10040979.g, Lus10040981.g, Lus10040982.g, Lus10040985.g, Lus10040986.g, Lus10040992.g, Lus10040997.g, Lus10041000.g, Lus10041002.g, Lus10041007.g, Lus10041009.g, Lus10041015.g, Lus10041018.g, Lus10041021.g,
Lus10041023.g, Lus10041025.g, Lus10041026.g, Lus10041030.g, Lus10041037.g, Lus10041040.g, Lus10041043.g, Lus10041044.g, Lus10041046.g, Lus10041047.g, Lus10041055.g, Lus10041062.g, Lus10041063.g, Lus10041064.g, Lus10041072.g, Lus10041079.g, Lus10041083.g, Lus10041084.g, Lus10041089.g, Lus10041093.g, Lus10041105.g, Lus10041107.g, Lus10041109.g, Lus10041119.g, Lus10041125.g,
Lus10041127.g, Lus10041130.g, Lus10041137.g, Lus10041138.g, Lus10041139.g, Lus10041144.g, Lus10041150.g, Lus10041152.g, Lus10041159.g, Lus10041160.g, Lus10041165.g, Lus10041167.g, Lus10041174.g, Lus10041176.g, Lus10041178.g, Lus10041179.g, Lus10041180.g, Lus10041182.g, Lus10041183.g, Lus10041186.g, Lus10041188.g, Lus10041189.g, Lus10041197.g, Lus10041200.g, Lus10041207.g,
Lus10041215.g, Lus10041221.g, Lus10041222.g, Lus10041224.g, Lus10041228.g, Lus10041241.g, Lus10041242.g, Lus10041243.g, Lus10041251.g, Lus10041254.g, Lus10041258.g, Lus10041260.g, Lus10041261.g, Lus10041262.g, Lus10041263.g, Lus10041272.g, Lus10041273.g, Lus10041276.g, Lus10041285.g, Lus10041287.g, Lus10041288.g, Lus10041290.g, Lus10041291.g, Lus10041292.g, Lus10041296.g,
Lus10041306.g, Lus10041307.g, Lus10041313.g, Lus10041315.g, Lus10041338.g, Lus10041355.g, Lus10041356.g, Lus10041360.g, Lus10041362.g, Lus10041365.g, Lus10041366.g, Lus10041369.g, Lus10041389.g, Lus10041395.g, Lus10041396.g, Lus10041397.g, Lus10041402.g, Lus10041406.g, Lus10041409.g, Lus10041413.g, Lus10041421.g, Lus10041426.g, Lus10041428.g, Lus10041430.g, Lus10041432.g,
Lus10041436.g, Lus10041437.g, Lus10041441.g, Lus10041443.g, Lus10041444.g, Lus10041445.g, Lus10041449.g, Lus10041455.g, Lus10041457.g, Lus10041460.g, Lus10041461.g, Lus10041467.g, Lus10041475.g, Lus10041479.g, Lus10041485.g, Lus10041486.g, Lus10041487.g, Lus10041488.g, Lus10041489.g, Lus10041493.g, Lus10041494.g, Lus10041495.g, Lus10041496.g, Lus10041497.g, Lus10041500.g,
Lus10041502.g, Lus10041503.g, Lus10041506.g, Lus10041511.g, Lus10041512.g, Lus10041516.g, Lus10041521.g, Lus10041526.g, Lus10041528.g, Lus10041530.g, Lus10041533.g, Lus10041534.g, Lus10041541.g, Lus10041543.g, Lus10041554.g, Lus10041558.g, Lus10041560.g, Lus10041562.g, Lus10041566.g, Lus10041570.g, Lus10041571.g, Lus10041575.g, Lus10041577.g, Lus10041578.g, Lus10041579.g,
Lus10041581.g, Lus10041588.g, Lus10041592.g, Lus10041593.g, Lus10041595.g, Lus10041596.g, Lus10041602.g, Lus10041613.g, Lus10041621.g, Lus10041624.g, Lus10041625.g, Lus10041628.g, Lus10041633.g, Lus10041635.g, Lus10041636.g, Lus10041640.g, Lus10041656.g, Lus10041659.g, Lus10041664.g, Lus10041669.g, Lus10041670.g, Lus10041676.g, Lus10041678.g, Lus10041681.g, Lus10041687.g,
Lus10041698.g, Lus10041702.g, Lus10041703.g, Lus10041704.g, Lus10041705.g, Lus10041710.g, Lus10041719.g, Lus10041729.g, Lus10041730.g, Lus10041735.g, Lus10041737.g, Lus10041740.g, Lus10041744.g, Lus10041746.g, Lus10041748.g, Lus10041752.g, Lus10041753.g, Lus10041762.g, Lus10041763.g, Lus10041769.g, Lus10041775.g, Lus10041780.g, Lus10041787.g, Lus10041789.g, Lus10041794.g,
Lus10041798.g, Lus10041799.g, Lus10041811.g, Lus10041812.g, Lus10041815.g, Lus10041822.g, Lus10041824.g, Lus10041833.g, Lus10041836.g, Lus10041842.g, Lus10041843.g, Lus10041844.g, Lus10041846.g, Lus10041851.g, Lus10041855.g, Lus10041857.g, Lus10041859.g, Lus10041870.g, Lus10041872.g, Lus10041874.g, Lus10041875.g, Lus10041876.g, Lus10041879.g, Lus10041881.g, Lus10041882.g,
Lus10041883.g, Lus10041884.g, Lus10041885.g, Lus10041886.g, Lus10041887.g, Lus10041899.g, Lus10041901.g, Lus10041906.g, Lus10041910.g, Lus10041921.g, Lus10041931.g, Lus10041940.g, Lus10041952.g, Lus10041959.g, Lus10041960.g, Lus10041967.g, Lus10041974.g, Lus10041978.g, Lus10041991.g, Lus10041999.g, Lus10042006.g, Lus10042012.g, Lus10042019.g, Lus10042021.g, Lus10042033.g,
Lus10042040.g, Lus10042043.g, Lus10042047.g, Lus10042049.g, Lus10042050.g, Lus10042051.g, Lus10042057.g, Lus10042061.g, Lus10042063.g, Lus10042064.g, Lus10042065.g, Lus10042069.g, Lus10042070.g, Lus10042076.g, Lus10042082.g, Lus10042102.g, Lus10042105.g, Lus10042109.g, Lus10042113.g, Lus10042122.g, Lus10042126.g, Lus10042129.g, Lus10042131.g, Lus10042142.g, Lus10042144.g,
Lus10042150.g, Lus10042156.g, Lus10042167.g, Lus10042168.g, Lus10042176.g, Lus10042177.g, Lus10042183.g, Lus10042186.g, Lus10042189.g, Lus10042193.g, Lus10042199.g, Lus10042200.g, Lus10042201.g, Lus10042211.g, Lus10042218.g, Lus10042223.g, Lus10042225.g, Lus10042227.g, Lus10042228.g, Lus10042241.g, Lus10042253.g, Lus10042254.g, Lus10042264.g, Lus10042271.g, Lus10042275.g,
Lus10042279.g, Lus10042281.g, Lus10042288.g, Lus10042292.g, Lus10042298.g, Lus10042299.g, Lus10042304.g, Lus10042307.g, Lus10042308.g, Lus10042316.g, Lus10042318.g, Lus10042322.g, Lus10042323.g, Lus10042324.g, Lus10042325.g, Lus10042326.g, Lus10042328.g, Lus10042332.g, Lus10042335.g, Lus10042336.g, Lus10042337.g, Lus10042345.g, Lus10042346.g, Lus10042351.g, Lus10042353.g,
Lus10042356.g, Lus10042357.g, Lus10042358.g, Lus10042362.g, Lus10042370.g, Lus10042371.g, Lus10042372.g, Lus10042385.g, Lus10042386.g, Lus10042389.g, Lus10042392.g, Lus10042393.g, Lus10042402.g, Lus10042406.g, Lus10042407.g, Lus10042422.g, Lus10042424.g, Lus10042435.g, Lus10042438.g, Lus10042439.g, Lus10042442.g, Lus10042447.g, Lus10042448.g, Lus10042455.g, Lus10042456.g,
Lus10042457.g, Lus10042458.g, Lus10042461.g, Lus10042475.g, Lus10042478.g, Lus10042482.g, Lus10042499.g, Lus10042501.g, Lus10042503.g, Lus10042505.g, Lus10042512.g, Lus10042514.g, Lus10042526.g, Lus10042531.g, Lus10042537.g, Lus10042538.g, Lus10042554.g, Lus10042556.g, Lus10042559.g, Lus10042562.g, Lus10042564.g, Lus10042565.g, Lus10042571.g, Lus10042576.g, Lus10042577.g,
Lus10042584.g, Lus10042595.g, Lus10042602.g, Lus10042605.g, Lus10042606.g, Lus10042618.g, Lus10042620.g, Lus10042622.g, Lus10042625.g, Lus10042628.g, Lus10042632.g, Lus10042637.g, Lus10042645.g, Lus10042646.g, Lus10042647.g, Lus10042654.g, Lus10042655.g, Lus10042656.g, Lus10042664.g, Lus10042667.g, Lus10042669.g, Lus10042671.g, Lus10042673.g, Lus10042675.g, Lus10042681.g,
Lus10042683.g, Lus10042685.g, Lus10042686.g, Lus10042690.g, Lus10042692.g, Lus10042700.g, Lus10042701.g, Lus10042710.g, Lus10042717.g, Lus10042723.g, Lus10042726.g, Lus10042733.g, Lus10042734.g, Lus10042735.g, Lus10042739.g, Lus10042741.g, Lus10042745.g, Lus10042746.g, Lus10042768.g, Lus10042770.g, Lus10042771.g, Lus10042774.g, Lus10042785.g, Lus10042787.g, Lus10042795.g,
Lus10042796.g, Lus10042798.g, Lus10042800.g, Lus10042801.g, Lus10042813.g, Lus10042815.g, Lus10042816.g, Lus10042817.g, Lus10042820.g, Lus10042821.g, Lus10042825.g, Lus10042828.g, Lus10042829.g, Lus10042833.g, Lus10042843.g, Lus10042844.g, Lus10042847.g, Lus10042848.g, Lus10042849.g, Lus10042852.g, Lus10042854.g, Lus10042856.g, Lus10042857.g, Lus10042858.g, Lus10042861.g,
Lus10042865.g, Lus10042867.g, Lus10042868.g, Lus10042875.g, Lus10042880.g, Lus10042882.g, Lus10042885.g, Lus10042892.g, Lus10042894.g, Lus10042899.g, Lus10042901.g, Lus10042910.g, Lus10042912.g, Lus10042913.g, Lus10042915.g, Lus10042918.g, Lus10042927.g, Lus10042930.g, Lus10042933.g, Lus10042937.g, Lus10042938.g, Lus10042941.g, Lus10042942.g, Lus10042952.g, Lus10042953.g,
Lus10042955.g, Lus10042965.g, Lus10042966.g, Lus10042967.g, Lus10042978.g, Lus10042979.g, Lus10042980.g, Lus10042988.g, Lus10042992.g, Lus10042996.g, Lus10042997.g, Lus10042998.g, Lus10043000.g, Lus10043002.g, Lus10043003.g, Lus10043004.g, Lus10043005.g, Lus10043013.g, Lus10043014.g, Lus10043017.g, Lus10043019.g, Lus10043020.g, Lus10043036.g, Lus10043053.g, Lus10043055.g,
Lus10043060.g, Lus10043061.g, Lus10043064.g, Lus10043066.g, Lus10043067.g, Lus10043072.g, Lus10043076.g, Lus10043080.g, Lus10043083.g, Lus10043085.g, Lus10043088.g, Lus10043091.g, Lus10043092.g, Lus10043093.g, Lus10043095.g, Lus10043098.g, Lus10043103.g, Lus10043106.g, Lus10043107.g, Lus10043111.g, Lus10043112.g, Lus10043119.g, Lus10043120.g, Lus10043121.g, Lus10043123.g,
Lus10043132.g, Lus10043135.g, Lus10043136.g, Lus10043137.g, Lus10043139.g, Lus10043149.g, Lus10043153.g, Lus10043157.g, Lus10043170.g, Lus10043179.g, Lus10043181.g, Lus10043186.g, Lus10043187.g, Lus10043190.g, Lus10043192.g, Lus10043195.g, Lus10043199.g, Lus10043200.g, Lus10043206.g, Lus10043209.g, Lus10043211.g, Lus10043213.g, Lus10043217.g, Lus10043221.g, Lus10043233.g,
Lus10043234.g, Lus10043235.g, Lus10043236.g, Lus10043239.g, Lus10043243.g, Lus10043246.g, Lus10043256.g, Lus10043260.g, Lus10043262.g, Lus10043263.g, Lus10043264.g, Lus10043269.g, Lus10043272.g, Lus10043276.g, Lus10043286.g, Lus10043289.g, Lus10043299.g, Lus10043301.g, Lus10043304.g, Lus10043306.g, Lus10043325.g, Lus10043332.g, Lus10043337.g, Lus10043338.g, Lus10043344.g,
Lus10043348.g, Lus10043350.g, Lus10043351.g, Lus10043353.g, Lus10043361.g, Lus10043363.g, Lus10043368.g, Lus10043369.g, Lus10043377.g, Lus10043380.g, Lus10043381.g, Lus10043382.g, Lus10043385.g, Lus10043387.g, Lus10043390.g, Lus10043391.g, Lus10043395.g, Lus10043399.g, Lus10043401.g, Lus10043403.g, Lus10043410.g, Lus10043412.g, Lus10043417.g, Lus10043418.g, Lus10043420.g,
Lus10043423.g, Lus10043426.g, Lus10043432.g, Lus10043438.g, Lus10043441.g, Lus10043445.g, Lus10043448.g, Lus10043450.g, Lus10043452.g, Lus10043460.g, Lus10043463.g, Lus10043464.g, Lus10043467.g, Lus10043471.g, Lus10043472.g, Lus10043473.g, Lus10043474.g, Lus10043475.g, Lus10043480.g, Lus10043483.g

Regulon: Lus10023543.g targets
